IMP biosynthesis via salvage pathway in Aspergillus bertholletiae

Class: Purine metabolism. Proteins placed by automatic annotation (unreviewed entries).

Other members. Genes: BDV26DRAFT_263357 (A0A5N7B639)
